Pentose phosphate pathway in Aneurinibacillus soli CB4

Genome GCF_002355375.1 (Bacilli); 3 of 8 orthologous groups present.

- Rpe, Ribulose-5-phosphate 3-epimerase (COG0036; EC 5.1.3.1): CB4_RS08520 (WP_096464966.1, 222 aa)
- RpiB, Ribose 5-phosphate isomerase B (COG0698; EC 5.3.1.6): CB4_RS02900 (WP_096463503.1, 147 aa)
- TalB, Transaldolase (COG0176; EC 2.2.1.2): CB4_RS02810 (WP_096463488.1, 215 aa)
Not found in this genome: Zwf (COG0364), Pgl (COG0363), Gnd (COG0362), RpiA (COG0120), TktA (COG0021)
